AMP biosynthesis via salvage pathway in Spartinivicinus marinus

Class: Purine metabolism. Proteins placed by automatic annotation (unreviewed entries).

Sub-pathway: AMP from ADP
Step 1 of 1: adenylate kinase (EC 2.7.4.3). Genes: adk (H0A36_04650, A0A853I3J3)
  AMP + ATP = 2 ADP [RHEA:12973]

Sub-pathway: AMP from adenine
Step 1 of 1: adenine phosphoribosyltransferase (EC 2.4.2.7). Genes: apt (H0A36_01840, A0A853HWE8)
  AMP + diphosphate = 5-phospho-alpha-D-ribose 1-diphosphate + adenine [RHEA:16609]
